Pathway: Base excision repair - Mycoplasmoides fastidiosum
KEGG pathway mfd03410
Organism: Mycoplasmoides fastidiosum (Prokaryotes > Bacteria > Mycoplasmatota > Mycoplasmoides)
Projected from a reference pathway through KEGG orthologs, so not all of it need apply to this organism.
Class: Genetic Information Processing > Replication and repair

[Genes]
mutM (NPA10_02300): DNA-formamidopyrimidine glycosylase [K10563; EC 3.2.2.23, 4.2.99.18]
NPA10_01985: deoxyribonuclease IV [K01151; EC 3.1.21.2]
